Organism: Terrihabitans soli IZ6, genome GCF_014191545.1 (Alphaproteobacteria); 2 of 5 orthologous groups of one pathway present.

- Apt, Adenine/guanine phosphoribosyltransferases (COG0503; EC 2.4.2.7): IZ6_RS04195 (WP_222876757.1, 179 aa), IZ6_RS06855 (WP_222877251.1, 163 aa)
  AMP + diphosphate = 5-phospho-alpha-D-ribose 1-diphosphate + adenine
- HptA, Hypoxanthine-guanine phosphoribosyltransferase (COG0634; EC 2.4.2.8): IZ6_RS01460 (WP_222876260.1, 187 aa)
  IMP + diphosphate = hypoxanthine + 5-phospho-alpha-D-ribose 1-diphosphate
Not found in this genome: DeoD (COG0813), XapA (COG0005), Hpt1 (COG2236)

Pathway or system: Purine salvage.
